Organism: Nocardioides seonyuensis. Proteins placed by automatic annotation (unreviewed entries).

Sub-pathway: AMP from IMP
Step 1 of 2: adenylosuccinate synthase (EC 6.3.4.4). Genes: purA (EXE58_10045, A0A4V1BMB2)
  IMP + L-aspartate + GTP = N(6)-(1,2-dicarboxyethyl)-AMP + GDP + phosphate + 2 H(+) [RHEA:15753]
Step 2 of 2: adenylosuccinate lyase (EC 4.3.2.2). Genes: EXE58_10060 (A0A4P7IEU1)
  N(6)-(1,2-dicarboxyethyl)-AMP = fumarate + AMP [RHEA:16853]
  (2S)-2-[5-amino-1-(5-phospho-beta-D-ribosyl)imidazole-4-carboxamido]succinate = 5-amino-1-(5-phospho-beta-D-ribosyl)imidazole-4-carboxamide + fumarate [RHEA:23920]

Pathway: AMP biosynthesis via de novo pathway (purine metabolism) in Nocardioides seonyuensis.
